Organism: Solanum lycopersicum
Source: MapMan bin assignment (MapMan store resource 539)

Subgroup 1 (2):
LOC101253026, Solyc01g094770

Subgroup 2 (2):
- LOC101268268 (protein JOKA2)
- LOC101254702 (protein JOKA2)

Subgroup 3 (4):
LOC101256948, LOC101260247, LOC101264446, LOC104645843

Subgroup 4 (3):
- LOC101244402 (UBX domain-containing protein)
- LOC101254474 (plant UBX domain-containing protein 7)
- Solyc08g082050

MapMan bin: Protein homeostasis > autophagy > phagophore expansion > ATG8-binding cargo receptor activities
Identifier: 19.3.3.1
Parent bin: Protein homeostasis > autophagy > phagophore expansion
Child terms with annotated genes: Protein homeostasis > autophagy > phagophore expansion > ATG8-binding cargo receptor activities > cargo receptor protein (ATI1/2) (2); Protein homeostasis > autophagy > phagophore expansion > ATG8-binding cargo receptor activities > cargo receptor protein (NBR1) (2); Protein homeostasis > autophagy > phagophore expansion > ATG8-binding cargo receptor activities > cargo receptor protein (ATI3) (4); Protein homeostasis > autophagy > phagophore expansion > ATG8-binding cargo receptor activities > cargo receptor protein (PUX7/8/9/13) (3)
